Lysine metabolism in Alistipes onderdonkii ERR2221102
Subsystem of AGORA2 Alistipes onderdonkii ERR2221102, a genome-scale metabolic model of Alistipes onderdonkii ERR2221102, version 2.01. It holds 5 reactions and 4 genes.

1. diaminopimelate epimerase, EC 5.1.1.7
   LL-2,6-Diaminoheptanedioate <=> meso-2,6-Diaminoheptanedioate  (cytosol)
   Genes: ERR2221102.contigs.RAST.CDS.1431

2. diaminopimelate decarboxylase, EC 4.1.1.20
   meso-2,6-Diaminoheptanedioate + proton => Carbon dioxide + L-lysine  (cytosol)
   Genes: ERR2221102.contigs.RAST.CDS.2671

3. Lysine 2,3-aminomutase (EC 5.4.3.2)
   L-lysine <=> (3S)-3,6-Diaminohexanoate  (cytosol)
   Genes: ERR2221102.contigs.RAST.CDS.1336

4. L-2-Amino-6-oxopimelate conversion to 2,3,4,5-Tetrahydrodipicolinate (spontaneous)
   L-2-Amino-6-oxopimelate => Water + proton + 2,3,4,5-Tetrahydrodipicolinate  (cytosol)

5. tetrahydrodipicolinate succinylase, EC 2.3.1.117
   Water + Succinyl-CoA + 2,3,4,5-Tetrahydrodipicolinate => Coenzyme A + N-Succinyl-2-L-amino-6-oxoheptanedioate  (cytosol)
   Genes: ERR2221102.contigs.RAST.CDS.1293

Genes: ERR2221102.contigs.RAST.CDS.2671, ERR2221102.contigs.RAST.CDS.1431, ERR2221102.contigs.RAST.CDS.1336, ERR2221102.contigs.RAST.CDS.1293